# Dpysl3
Organism: Rattus norvegicus (translated from human by orthology)
Evidence: text mining, prediction, high-throughput screens or automatic expansion of pathway diagrams; not curated as such by hand
Identifier: Q62952
Protein name: Dihydropyrimidinase-related protein 3

Text-mined or predicted regulation:
1. Transcription factors without a cited paper, each regulates transcription of Dpysl3: A0A8I5ZMQ8 [HOCOMOCO, JASPAR, PAZAR, DoRothEA confidence C]; A0A8I5ZW83, A6ILF7, A6IUK8, Atf2, B0BMU5, Eomes, Foxo1, Mef2a, Pou4f2, Rara, Snapc4, Tcf7, Twist1 [ReMap, DoRothEA confidence D]; Egr1, Prdm14, Tal1 [PAZAR, DoRothEA confidence D]; Fos, Jun [ENCODE-distal]; Gata2 [ENCODE-distal, PAZAR, DoRothEA confidence D]; Mef2c, Meis1 [ARACNe-GTEx, ReMap, DoRothEA confidence C]; Myc [RegNetwork, TRED, DoRothEA confidence D]; Rad21 [ENCODE-proximal]